Organism: Stachybotrys elegans. Proteins placed by automatic annotation (unreviewed entries).

Sub-pathway: 2-oxobutanoate from L-threonine
Step 1 of 1: threonine ammonia-lyase (EC 4.3.1.19). Genes: B0I35DRAFT_355951 (A0A8K0WQ82)
  L-threonine = 2-oxobutanoate + NH4(+) [RHEA:22108]

Sub-pathway: L-isoleucine from 2-oxobutanoate
Step 1 of 4: acetolactate synthase (EC 2.2.1.6). Genes: B0I35DRAFT_426675 (A0A8K0T198)
  2 pyruvate + H(+) = (2S)-2-acetolactate + CO2 [RHEA:25249]
Step 2 of 4: ketol-acid reductoisomerase (NADP(+)) (EC 1.1.1.86); ketol-acid reductoisomerase [NAD(P)(+)] (EC 1.1.1.383). Genes: B0I35DRAFT_347176 (A0A8K0T3S7)
  (2R)-2,3-dihydroxy-3-methylbutanoate + NADP(+) = (2S)-2-acetolactate + NADPH + H(+) [RHEA:22068]
  (2R,3R)-2,3-dihydroxy-3-methylpentanoate + NADP(+) = (S)-2-ethyl-2-hydroxy-3-oxobutanoate + NADPH + H(+) [RHEA:13493]
Step 3 of 4: dihydroxy-acid dehydratase (EC 4.2.1.9). Genes: B0I35DRAFT_440201 (A0A8K0SMB6)
  (2R)-2,3-dihydroxy-3-methylbutanoate = 3-methyl-2-oxobutanoate + H2O [RHEA:24809]
  (2R,3R)-2,3-dihydroxy-3-methylpentanoate = (S)-3-methyl-2-oxopentanoate + H2O [RHEA:27694]

Not placed at a step:
Other members. Genes: B0I35DRAFT_477650 (A0A8K0SZP6)

Pathway: L-isoleucine biosynthesis (amino-acid biosynthesis) in Stachybotrys elegans.
